# Vitamin B6 metabolism - Cedecea neteri SSMD04
KEGG pathway cnt00750
Organism: Cedecea neteri SSMD04 (Prokaryotes > Bacteria > Enterobacteria > Cedecea)
Genes are placed on KEGG's reference pathway by orthology. The organism may not use every step.
Class: Metabolism > Metabolism of cofactors and vitamins

## Pyridoxal phosphate biosynthesis, erythrose-4P => pyridoxal-P (module M00124, complete in this genome)
1) D-Erythrose 4-phosphate <=> 4-Phospho-D-erythronate. D-Erythrose 4-phosphate + NAD+ + H2O <=> 4-Phospho-D-erythronate + NADH + H+ (R01825, EC 1.2.1.72). Catalysed by D-erythrose 4-phosphate dehydrogenase: gapA (JT31_15925).
2) 4-Phospho-D-erythronate <=> 2-Oxo-3-hydroxy-4-phosphobutanoate. 4-Phospho-D-erythronate + NAD+ <=> 2-Oxo-3-hydroxy-4-phosphobutanoate + NADH + H+ (R04210, EC 1.1.1.290). Catalysed by erythronate-4-phosphate dehydrogenase: JT31_19265.
3) 2-Oxo-3-hydroxy-4-phosphobutanoate <=> O-Phospho-4-hydroxy-L-threonine. O-Phospho-4-hydroxy-L-threonine + 2-Oxoglutarate <=> 2-Oxo-3-hydroxy-4-phosphobutanoate + L-Glutamate (R05085, EC 2.6.1.52). Catalysed by phosphoserine aminotransferase: JT31_05190.
4) O-Phospho-4-hydroxy-L-threonine => 2-Amino-3-oxo-4-phosphonooxybutyrate. O-Phospho-4-hydroxy-L-threonine + NAD+ <=> 2-Amino-3-oxo-4-phosphonooxybutyrate + NADH + H+ (R05681, EC 1.1.1.262). Catalysed by 4-hydroxythreonine-4-phosphate dehydrogenase: pdxA (JT31_08945).
5) 2-Amino-3-oxo-4-phosphonooxybutyrate => 3-Amino-2-oxopropyl phosphate. 2-Amino-3-oxo-4-phosphonooxybutyrate <=> 3-Amino-2-oxopropyl phosphate + CO2 (R07406, EC 1.1.1.262). Catalysed by 4-hydroxythreonine-4-phosphate dehydrogenase: pdxA.
6) 3-Amino-2-oxopropyl phosphate => Pyridoxine phosphate. 3-Amino-2-oxopropyl phosphate + 1-Deoxy-D-xylulose 5-phosphate <=> Pyridoxine phosphate + Orthophosphate + 2 H2O (R05838, EC 2.6.99.2). Catalysed by pyridoxine 5-phosphate synthase: JT31_17435.
7) Pyridoxine phosphate => Pyridoxal phosphate. Pyridoxine phosphate + Oxygen <=> Hydrogen peroxide + Pyridoxal phosphate (R00278, EC 1.4.3.5). Catalysed by pyridoxamine 5'-phosphate oxidase: JT31_03140.

## Further reactions
* O-Phospho-4-hydroxy-L-threonine => 4-Hydroxy-L-threonine. O-Phospho-4-hydroxy-L-threonine + H2O <=> 4-Hydroxy-L-threonine + Orthophosphate (R05086, EC 4.2.3.1). Catalysed by threonine synthase: JT31_09125.
* Pyridoxal => Pyridoxal phosphate. ATP + Pyridoxal <=> ADP + Pyridoxal phosphate (R00174, EC 2.7.1.35). Catalysed by pyridoxine kinase: JT31_03130, pdxK (JT31_18615).
* Pyridoxal phosphate => Pyridoxal. Pyridoxal phosphate + H2O <=> Pyridoxal + Orthophosphate (R00173, EC 3.1.3.74). Catalysed by pyridoxal phosphatase: JT31_06035; sugar-phosphatase / pyridoxal phosphatase: JT31_11515.
* Pyridoxine <=> Pyridoxal. Pyridoxine + Oxygen <=> Pyridoxal + Hydrogen peroxide (R01711, EC 1.4.3.5). Catalysed by pyridoxamine 5'-phosphate oxidase: JT31_03140.
* Pyridoxine => Pyridoxine phosphate. ATP + Pyridoxine <=> ADP + Pyridoxine phosphate (R01909, EC 2.7.1.35). Catalysed by pyridoxine kinase: JT31_03130, pdxK.
* Pyridoxine phosphate => Pyridoxine. Pyridoxine + Orthophosphate <=> Pyridoxine phosphate + H2O (R01911, EC 3.1.3.74). Catalysed by sugar-phosphatase / pyridoxal phosphatase: JT31_11515.
* Pyridoxamine phosphate => Pyridoxal phosphate. Pyridoxamine phosphate + H2O + Oxygen <=> Pyridoxal phosphate + Ammonia + Hydrogen peroxide (R00277, EC 1.4.3.5). Catalysed by pyridoxamine 5'-phosphate oxidase: JT31_03140.
* Pyridoxamine <=> Pyridoxal. Pyridoxamine + H2O + Oxygen <=> Pyridoxal + Ammonia + Hydrogen peroxide (R01710, EC 1.4.3.5). Catalysed by pyridoxamine 5'-phosphate oxidase: JT31_03140.
* Pyridoxamine => Pyridoxamine phosphate. ATP + Pyridoxamine <=> ADP + Pyridoxamine phosphate (R02493, EC 2.7.1.35). Catalysed by pyridoxine kinase: JT31_03130, pdxK.

## Modules complete in this genome
* Pyridoxal phosphate biosynthesis, erythrose-4P => pyridoxal-P (M00124)
